Glutathione metabolism in Microthlaspi erraticum

Class: Sulfur metabolism. Proteins placed by automatic annotation (unreviewed entries).

Member: gamma-glutamyltransferase (EC 2.3.2.2); glutathione gamma-glutamate hydrolase (EC 3.4.19.13). Genes: MERR_LOCUS7804 (A0A6D2I5B8), MERR_LOCUS24353 (A0A6D2JBQ9)
  an N-terminal (5-L-glutamyl)-[peptide] + an alpha-amino acid = 5-L-glutamyl amino acid + an N-terminal L-alpha-aminoacyl-[peptide] [RHEA:23904]
  glutathione + H2O = L-cysteinylglycine + L-glutamate [RHEA:28807]
  an S-substituted glutathione + H2O = an S-substituted L-cysteinylglycine + L-glutamate [RHEA:59468]
Member: glutathione gamma-glutamate hydrolase (EC 3.4.19.13); gamma-glutamyltransferase (EC 2.3.2.2). Genes: MERR_LOCUS24351 (A0A6D2JIN6), MERR_LOCUS24354 (A0A6D2JJR7)
  glutathione + H2O = L-cysteinylglycine + L-glutamate [RHEA:28807]
  an S-substituted glutathione + H2O = an S-substituted L-cysteinylglycine + L-glutamate [RHEA:59468]
  an N-terminal (5-L-glutamyl)-[peptide] + an alpha-amino acid = 5-L-glutamyl amino acid + an N-terminal L-alpha-aminoacyl-[peptide] [RHEA:23904]
Member: glutathione gamma-glutamate hydrolase (EC 3.4.19.13); gamma-glutamyltransferase (EC 2.3.2.2). Genes: MERR_LOCUS7805 (A0A6D2HWK9), MERR_LOCUS24352 (A0A6D2J6F0)
  an S-substituted glutathione + H2O = an S-substituted L-cysteinylglycine + L-glutamate [RHEA:59468]
  glutathione + H2O = L-cysteinylglycine + L-glutamate [RHEA:28807]
  an N-terminal (5-L-glutamyl)-[peptide] + an alpha-amino acid = 5-L-glutamyl amino acid + an N-terminal L-alpha-aminoacyl-[peptide] [RHEA:23904]
